Dimethylallyl diphosphate biosynthesis in Streptomyces variegatus

Class: Isoprenoid biosynthesis. Proteins placed by automatic annotation (unreviewed entries).

Sub-pathway: dimethylallyl diphosphate from (2E)-4-hydroxy-3-methylbutenyl diphosphate
Step 1 of 1: 4-hydroxy-3-methylbut-2-enyl diphosphate reductase (EC 1.17.7.4). Genes: ispH (UK15_04855, A0A0M2GZS2)
  dimethylallyl diphosphate + 2 oxidized [2Fe-2S]-[ferredoxin] + H2O = (2E)-4-hydroxy-3-methylbut-2-enyl diphosphate + 2 reduced [2Fe-2S]-[ferredoxin] + 2 H(+) [RHEA:24825]
  isopentenyl diphosphate + 2 oxidized [2Fe-2S]-[ferredoxin] + H2O = (2E)-4-hydroxy-3-methylbut-2-enyl diphosphate + 2 reduced [2Fe-2S]-[ferredoxin] + 2 H(+) [RHEA:24488]

Sub-pathway: dimethylallyl diphosphate from isopentenyl diphosphate
Step 1 of 1: isopentenyl-diphosphate Delta-isomerase (EC 5.3.3.2). Genes: idi (UK15_12515, A0A0M2GT01)
  isopentenyl diphosphate = dimethylallyl diphosphate [RHEA:23284]
